A KEGG organism pathway
Organism: Marmota marmota marmota (Alpine marmot) (Eukaryotes > Animals > Mammals > Rodents)
Genes are placed on KEGG's reference pathway by orthology. The organism may not use every step.

Interactions and regulation (reference wiring, genes placed by orthology)
  [Protein]-N(epsilon)-(carboxymethyl)lysine/[Protein]-N(epsilon)-(carboxyethyl)lysine/[Protein]-pyrraline activates Olr1 and Ager.
  Ager indirectly activates Hydrogen peroxide/Superoxide.
  Ager indirectly activates the complex of Rac1 + Nox1/Cybb + 107150827 [CYBA] + Ncf1 + Ncf2 + Ncf4.
  The complex of Rac1 + Nox1/Cybb + 107150827 [CYBA] + Ncf1 + Ncf2 + Ncf4 activates Hydrogen peroxide/Superoxide.
  Olr1 activates Rock2.
  Olr1 binds Arhgef1.
  Olr1 indirectly activates Mapk8 group (Mapk8, Mapk10, Mapk9, 107144171 [JNK]), Prkca and the complex of Rac1 + Nox1/Cybb + 107150827 [CYBA] + Ncf1 + Ncf2 + Ncf4.
  Arhgef1 activates Mmp1 and Rhoa/107142324 [RHOA]/107153326 [RHOA].
  Mmp1 activates Rhoa/107142324 [RHOA]/107153326 [RHOA].
  Rhoa/107142324 [RHOA]/107153326 [RHOA] activates Rock2.
  Rock2 inhibits Nos3 by phosphorylation.
  Prkca indirectly activates Pou2f3/Pou2f1/Pou2f2.
  Pou2f3/Pou2f1/Pou2f2 induces expression of Olr1, Cd40 and Cd40lg.
  Pou2f3/Pou2f1/Pou2f2 represses expression of 107137939 [CYP1A1]/107141706 [CYP2J].
  Mapk8 group indirectly inhibits Sod2.
  Pik3cb group (Pik3cb, Pik3ca, Pik3cd, Pik3r1, Pik3r3, Pik3r2) activates Phosphatidylinositol-3,4,5-trisphosphate.
  Phosphatidylinositol-3,4,5-trisphosphate activates Akt3/Akt1/Akt2.
  Akt3/Akt1/Akt2 activates Bcl2l1 group (Bcl2l1, 107142240 [BCL2L1], 107143681 [BCL2L1], 107153030 [BCL2L1]) and Bcl2.
  Akt3/Akt1/Akt2 activates Nos3 by phosphorylation.
  Akt3/Akt1/Akt2 inhibits Bax and Bad by phosphorylation.
  Jak2 activates Stat3 by phosphorylation.
  Hspd1 group (Hspd1, Hspa8, Hspa6, Hspa2, Hspa4, Hsp90ab1, Hsp90aa1, Hsp90b1, 107141289 [groEL], 107146112 [groEL], 107143735 [HSPA1_6_8], 107143736 [HSPA1_6_8]) activates 107141269 [TLR2].
  107141269 [TLR2] activates the complex of Myd88 + Tirap.
  Ncf1 indirectly activates Hydrogen peroxide/Superoxide.
  Hras/Kras/Nras activates Mapk3/Mapk1 and Mapk14 group (Mapk14, Mapk13, 107134469 [P38], 107134485 [P38], 107160230 [P38]).
  Mapk14 group indirectly activates Nfkb1/Rela.
  Nfkb1/Rela represses expression of Nos3 and Bcl2.
  Nfkb1/Rela activates Sele, Selp, Icam1, Vcam1, 107155306 [CCL2], Cxcl8/125611315 [IL8], Mmp1/Mmp9/107145902 [MMP3], Fas, Il1b, Il6 and Tnf.
  Mapk3/Mapk1 indirectly activates Nfkb1/Rela.
  Rac1 activates Map2k4/Map2k7 and Map2k6/107157178 [MAP2K3].
  Map2k6/107157178 [MAP2K3] activates Mapk14 group by phosphorylation.
  Map2k4/Map2k7 activates Mapk8 group by phosphorylation.
  Mapk8 group activates Fos/Jun by phosphorylation.
  Fos/Jun induces expression of 107155306 [CCL2], Icam1 and Cxcl8/125611315 [IL8].
  Cdc42 activates Map2k4/Map2k7 and Map2k6/107157178 [MAP2K3].
  107138143 [LBP]/107138161 [LBP] binds Cd14.
  Cd14 activates Tlr4.
  Tlr4 activates the complex of Myd88 + Tirap and Ticam2.
  Ly96 binds Tlr4.
  Myd88 activates the complex of Irak1 + Traf6 + Irak4.
  Traf6 activates the complex of Map3k7 + Tab1 + Tab2.
  The complex of Traf3 + Mib1/107155453 [MIB] activates Tank.
  Tank activates the complex of Tbk1 + Ikbke.
  The complex of Tbk1 + Ikbke activates Irf7 and Irf3 by phosphorylation.
  Irf7 induces expression of Ifnb1 group (Ifnb1, 107134700 [IFNA], 107135123 [IFNA], 107147930 [IFNA], 107156481 [IFNA], 107156482 [IFNA], 107156485 [IFNA], 107156486 [IFNA], 107156487 [IFNA], 107156488 [IFNA], 107156465 [IFNB]).
  Irf3 induces expression of Ifnb1 group.
  Map3k7 activates Chuk/Ikbkb/Ikbkg, Map2k6/107157178 [MAP2K3] and Map2k4/Map2k7 by phosphorylation.
  Chuk/Ikbkb/Ikbkg phosphorylates Nfkbia.
  Nfkb1/Rela induces expression of Sele, Selp, Icam1, Vcam1, 107155306 [CCL2], Cxcl8/125611315 [IL8], Mmp1/Mmp9/107145902 [MMP3], Fas, Il1b, Il6 and Tnf.
  Cd36 binds Lyn.
  Lyn activates Ptk2 and Vav3/Vav1/Vav2.
  Vav3/Vav1/Vav2 activates Rac1.
  Rac1 activates the complex of Nox1/Cybb + 107150827 [CYBA] + Ncf1 + Ncf2 + Ncf4.
  The complex of Pparg + Rxra/Rxrb/Rxrg induces expression of Cd36 and Pparg.
  Tlr4/Tlr6/107141269 [TLR2] activates the complex of Myd88 + Tirap.
  Tlr4/Tlr6/107141269 [TLR2] indirectly activates Mapk3/Mapk1.
  Mapk3/Mapk1 indirectly activates Rap1a/Rap1b/107140230 [RAP1B].
  Rap1a/Rap1b/107140230 [RAP1B] activates Rac1.
  Olr1 indirectly activates the complex of Nox1/Cybb + 107150827 [CYBA] + Ncf1 + Ncf2 + Ncf4.
  107150827 [CYBA] activates Hydrogen peroxide/Superoxide.
  Hydrogen peroxide/Superoxide indirectly activates Nfkb1/Rela.
  Nfkb1/Rela induces expression of Ccl5, 107150715 [CCL3], 107158780 [CXCL1_2_3]/107158783 [CXCL1_2_3], Il12a/Il12b, Nlrp3, Il18 and Olr1.
  Myd88 activates the complex of Irak1 + Traf6 + Irak4.
  Calcium cation activates Camk2d group (Camk2d, Camk2a, Camk2b, Camk2g).
  Camk2d group indirectly activates Hydrogen peroxide.
  Traf6 activates the complex of Map3k7 + Tab1 + Tab2.
  The complex of Map3k7 + Tab1 + Tab2 activates Chuk/Ikbkb/Ikbkg by phosphorylation.
  Nfkbia dissociates from Nfkb1/Rela.
  Hspa5 inhibits Atf6, Eif2ak3 and Ern1.
  Ern1 activates Traf2.
  Traf2 activates Map3k7, Map3k5 and Xbp1.
  Map3k5 activates Mapk8 group by phosphorylation.
  Map3k7 indirectly activates Nfkb1/Rela.
  Eif2ak3 activates Eif2s1.
  Eif2s1 activates Atf4.
  Atf4 induces expression of Ddit3/107137367 [DDIT3].
  Ddit3/107137367 [DDIT3] induces expression of Ero1a.
  Ero1a indirectly activates Itpr1.
  Nlrp3 binds Pycard.
  Pycard binds Casp1.
  Casp1 activates Casp1.
  Casp1 activates Il1b and Il18.
  Tnfsf10 activates 107153920 [TNFRSF10A_B].
  107153920 [TNFRSF10A_B] indirectly activates Casp8.
  Casp8 activates Bid, Casp6, Casp3/107158031 [CASP3] and Casp7.
  Vldlr activates Pik3cb group.
  Phosphatidylinositol-3,4,5-trisphosphate activates Pdpk1 and Plcb3 group (Plcb3, Plcb2, Plcb1, Plcg1, 107145524 [PLCB]).
  Plcb3 group activates D-myo-Inositol 1,4,5-trisphosphate.
  Pdpk1 activates Akt3/Akt1/Akt2.
  Akt3/Akt1/Akt2 inhibits Gsk3b by phosphorylation.
  Gsk3b inhibits Nfatc1/Nfatc2/Nfatc3 by phosphorylation.
  Calcium cation binds Calm2 group (Calm2, Calml4, Calm1, Calm3, Calml6, 107150315 [CALM], 107150317 [CALM], 107153315 [CALM]).
  Calm2 group activates Ppp3ca group (Ppp3ca, Ppp3cc, Ppp3cb, Ppp3r1, Ppp3r2).
  Ppp3ca group activates Nfatc1/Nfatc2/Nfatc3 by dephosphorylation.
  Tnf activates Tnfrsf1a.
  Tnfrsf1a indirectly activates Casp8.
  Faslg activates Fas.
  Fas indirectly activates Casp8.
  Olr1 indirectly inhibits Bcl2.
  Olr1 indirectly induces expression of Bax.
  Bcl2 inhibits Bax.
  107135575 [CYC] group (107135575 [CYC], 107136200 [CYC], 107146118 [CYC], 107149067 [CYC], 107151095 [CYC], 107161017 [CYC], 125618140 [CYC]) activates Casp9.
  107135575 [CYC] group binds Apaf1.
  Casp9 activates Casp6, Casp3/107158031 [CASP3] and Casp7.

Genes
  Pik3cb (107143149): phosphatidylinositol 4,5-bisphosphate 3-kinase catalytic subunit beta isoform isoform X1 [K00922; EC 2.7.1.153]
  Pik3ca (107149519): phosphatidylinositol 4,5-bisphosphate 3-kinase catalytic subunit alpha isoform [K00922; EC 2.7.1.153]
  Pik3cd (107155522): phosphatidylinositol 4,5-bisphosphate 3-kinase catalytic subunit delta isoform isoform X1 [K00922; EC 2.7.1.153]
  Plcg1 (107138082): 1-phosphatidylinositol 4,5-bisphosphate phosphodiesterase gamma-1 [K01116; EC 3.1.4.11]
  Casp1 (107145897): caspase-1 isoform X3 [K01370; EC 3.4.22.36]
  Mmp1 (107145904): interstitial collagenase [K01388; EC 3.4.24.7]
  107145902: stromelysin-1-like isoform X1 [K01394; EC 3.4.24.17]
  Mmp9 (107136735): matrix metalloproteinase-9 [K01403; EC 3.4.24.35]
  Apaf1 (107139684): LOW QUALITY PROTEIN: apoptotic protease-activating factor 1 [K02084]
  Bad (107135974): bcl2-associated agonist of cell death [K02158]
  Bax (107151268): apoptosis regulator BAX isoform X1 [K02159]
  Bcl2 (107139463): apoptosis regulator Bcl-2 isoform X1 [K02161]
  Calm2 (107137302): calmodulin-2 isoform X1 [K02183]
  Calml4 (107137985): LOW QUALITY PROTEIN: calmodulin-like protein 4 [K02183]
  Calm1 (107149860): calmodulin-1 [K02183]
  107150315: calmodulin-like [K02183]
  107150317: calmodulin-like protein 3 [K02183]
  Calm3 (107151326): calmodulin-3 [K02183]
  107153315: calmodulin-like [K02183]
  Calml6 (107155450): calmodulin-like protein 6 [K02183]
  Casp3 (107142678): caspase-3 isoform X1 [K02187; EC 3.4.22.56]
  107158031: caspase-3-like [K02187; EC 3.4.22.56]
  Nfkb1 (107141352): nuclear factor NF-kappa-B p105 subunit isoform X1 [K02580]
  Pik3r1 (107139438): phosphatidylinositol 3-kinase regulatory subunit alpha isoform X2 [K02649]
  Pik3r3 (107141811): phosphatidylinositol 3-kinase regulatory subunit gamma [K02649]
  Pik3r2 (107145061): phosphatidylinositol 3-kinase regulatory subunit beta [K02649]
  Prkca (107158309): protein kinase C alpha type [K02677; EC 2.7.11.13]
  Hras (107157108): GTPase HRas isoform X1 [K02833]
  Gsk3b (107136282): glycogen synthase kinase-3 beta isoform X1 [K03083; EC 2.7.11.26]
  Tnf (107143715): tumor necrosis factor [K03156]
  Tnfrsf1a (107154973): tumor necrosis factor receptor superfamily member 1A [K03158]
  Cd40 (107136751): tumor necrosis factor receptor superfamily member 5 [K03160]
  Cd40lg (107152535): CD40 ligand isoform X2 [K03161]
  Traf2 (107159171): TNF receptor-associated factor 2 isoform X2 [K03173; EC 2.3.2.27]
  Traf3 (107150805): TNF receptor-associated factor 3 isoform X1 [K03174]
  Traf6 (107135761): TNF receptor-associated factor 6 [K03175; EC 2.3.2.27]
  Eif2s1 (107146232): eukaryotic translation initiation factor 2 subunit 1 [K03237]
  107143735: heat shock 70 kDa protein 1-like [K03283]
  107143736: heat shock 70 kDa protein 1 [K03283]
  Hspa8 (107145752): heat shock cognate 71 kDa protein [K03283]
  Hspa6 (107147462): heat shock 70 kDa protein 6 [K03283]
  Hspd1 (107138570): 60 kDa heat shock protein, mitochondrial [K04077; EC 5.6.1.7]
  107141289: 60 kDa heat shock protein, mitochondrial-like [K04077; EC 5.6.1.7]
  107146112: 60 kDa heat shock protein, mitochondrial-like [K04077; EC 5.6.1.7]
  Hsp90ab1 (107143959): heat shock protein HSP 90-beta [K04079]
  Hsp90aa1 (107150665): heat shock protein HSP 90-alpha isoform X1 [K04079]
  Ppp3ca (107141348): protein phosphatase 3 catalytic subunit alpha isoform X1 [K04348; EC 3.1.3.16]
  Ppp3cc (107153931): serine/threonine-protein phosphatase 2B catalytic subunit gamma isoform isoform X1 [K04348; EC 3.1.3.16]
  Ppp3cb (107154781): serine/threonine-protein phosphatase 2B catalytic subunit beta isoform isoform X1 [K04348; EC 3.1.3.16]
  Rap1a (107156138): ras-related protein Rap-1A isoform X1 [K04353]
  Mapk3 (107146562): mitogen-activated protein kinase 3 [K04371; EC 2.7.11.24]
  Mapk1 (107154676): mitogen-activated protein kinase 1 [K04371; EC 2.7.11.24]
  Atf4 (107155865): cyclic AMP-dependent transcription factor ATF-4 [K04374]
  Fos (107149351): protein c-Fos [K04379]
  Faslg (107147374): tumor necrosis factor ligand superfamily member 6 [K04389]
  Fas (107153328): tumor necrosis factor receptor superfamily member 6 [K04390]
  Cd14 (107141725): monocyte differentiation antigen CD14 [K04391]
  Rac1 (107155970): ras-related C3 botulinum toxin substrate 1 isoform X2 [K04392]
  Cdc42 (107142153): cell division control protein 42 homolog isoform X2 [K04393]
  Casp6 (107141384): caspase-6 [K04396; EC 3.4.22.59]
  Casp7 (107149904): caspase-7 isoform X3 [K04397; EC 3.4.22.60]
  Casp8 (107138607): caspase-8 isoform X1 [K04398; EC 3.4.22.61]
  Casp9 (107142215): caspase-9 [K04399; EC 3.4.22.62]
  Tab1 (107155868): TGF-beta-activated kinase 1 and MAP3K7-binding protein 1 isoform X1 [K04403]
  Tab2 (107156048): TGF-beta-activated kinase 1 and MAP3K7-binding protein 2 isoform X1 [K04404]
  Map3k5 (107155636): mitogen-activated protein kinase kinase kinase 5 isoform X1 [K04426; EC 2.7.11.25]
  Map3k7 (107153854): mitogen-activated protein kinase kinase kinase 7 isoform X1 [K04427; EC 2.7.11.25]
  Map2k4 (107158053): dual specificity mitogen-activated protein kinase kinase 4 [K04430; EC 2.7.12.2]
  Map2k7 (107157355): dual specificity mitogen-activated protein kinase kinase 7 isoform X1 [K04431; EC 2.7.12.2]
  107157178: dual specificity mitogen-activated protein kinase kinase 3 isoform X1 [K04432; EC 2.7.12.2]
  Map2k6 (107157181): dual specificity mitogen-activated protein kinase kinase 6 isoform X2 [K04433; EC 2.7.12.2]
  107144171: LOW QUALITY PROTEIN: mitogen-activated protein kinase 8-like [K04440; EC 2.7.11.24]
  Mapk8 (107153372): mitogen-activated protein kinase 8 isoform X1 [K04440; EC 2.7.11.24]
  Mapk10 (107153644): mitogen-activated protein kinase 10 isoform X1 [K04440; EC 2.7.11.24]
  Mapk9 (107159793): mitogen-activated protein kinase 9 isoform X1 [K04440; EC 2.7.11.24]
  107134469: mitogen-activated protein kinase 12 isoform X1 [K04441; EC 2.7.11.24]
  107134485: mitogen-activated protein kinase 11 [K04441; EC 2.7.11.24]
  Mapk14 (107143838): mitogen-activated protein kinase 14 isoform X1 [K04441; EC 2.7.11.24]
  Mapk13 (107143841): mitogen-activated protein kinase 13 isoform X3 [K04441; EC 2.7.11.24]
  107160230: mitogen-activated protein kinase 12-like isoform X1 [K04441; EC 2.7.11.24]
  Nfatc1 (107153998): nuclear factor of activated T-cells, cytoplasmic 1 isoform X5 [K04446]
  Jak2 (107148240): tyrosine-protein kinase JAK2 isoform X1 [K04447; EC 2.7.10.2]
  Jun (107141712): transcription factor Jun [K04448]
  Tp53 (107158007): cellular tumor antigen p53 [K04451]
  107137367: DNA damage-inducible transcript 3 [K04452]
  Ddit3 (107140132): DNA damage-inducible transcript 3 protein [K04452]
  Akt3 (107140468): RAC-gamma serine/threonine-protein kinase isoform X2 [K04456; EC 2.7.11.1]
  Akt1 (107151082): RAC-alpha serine/threonine-protein kinase isoform X1 [K04456; EC 2.7.11.1]
  Akt2 (107151462): RAC-beta serine/threonine-protein kinase isoform X1 [K04456; EC 2.7.11.1]
  Chuk (107149793): inhibitor of nuclear factor kappa-B kinase subunit alpha isoform X1 [K04467; EC 2.7.11.10]
  107142324: transforming protein RhoA-like [K04513]
  Rhoa (107143485): transforming protein RhoA [K04513]
  107153326: transforming protein RhoA-like [K04513]
  Camk2d (107141405): calcium/calmodulin-dependent protein kinase type II subunit delta isoform X9 [K04515; EC 2.7.11.17]
  Camk2a (107142680): calcium/calmodulin-dependent protein kinase type II subunit alpha isoform X1 [K04515; EC 2.7.11.17]
  Camk2b (107146068): calcium/calmodulin-dependent protein kinase type II subunit beta isoform X1 [K04515; EC 2.7.11.17]
  Camk2g (107158156): calcium/calmodulin-dependent protein kinase type II subunit gamma isoform X1 [K04515; EC 2.7.11.17]
  Il1b (107154164): interleukin-1 beta [K04519]
  Sod2 (107153122): superoxide dismutase [Mn], mitochondrial [K04564; EC 1.15.1.1]
  Bcl2l1 (107139077): bcl-2-like protein 1 isoform X1 [K04570]
  107142240: LOW QUALITY PROTEIN: bcl-2-like protein 1 [K04570]
  107143681: bcl-2-like protein 1 [K04570]
  107153030: bcl-2-like protein 1 [K04570]
  Stat3 (107150570): signal transducer and activator of transcription 3 isoform X1 [K04692]
  Tnfsf10 (107149480): tumor necrosis factor ligand superfamily member 10 [K04721]
  107153920: tumor necrosis factor receptor superfamily member 10A/B [K04722]
  Bid (107155037): BH3-interacting domain death agonist isoform X1 [K04726]
  Myd88 (107145496): myeloid differentiation primary response protein MyD88 [K04729]
  Irak1 (107160297): interleukin-1 receptor-associated kinase 1 isoform X1 [K04730; EC 2.7.11.1]
  Irak4 (107148556): interleukin-1 receptor-associated kinase 4 isoform X1 [K04733; EC 2.7.11.1]
  Nfkbia (107143750): NF-kappa-B inhibitor alpha [K04734]
  Rela (107156942): transcription factor p65 [K04735]
  Itpr1 (107150041): inositol 1,4,5-trisphosphate receptor type 1 isoform X11 [K04958]
  107138143: lipopolysaccharide-binding protein-like [K05399]
  107138161: lipopolysaccharide-binding protein [K05399]
  Ly96 (107142453): lymphocyte antigen 96 isoform X1 [K05400]
  Tirap (107153503): toll/interleukin-1 receptor domain-containing adapter protein isoform X1 [K05403]
  Il6 (107146026): interleukin-6 [K05405]
  Il12a (107143551): interleukin-12 subunit alpha [K05406]
  107150715: C-C motif chemokine 3-like [K05408]
  Ticam2 (107144766): TRIF-related adaptor molecule [K05409]
  Tbk1 (107140093): serine/threonine-protein kinase TBK1 [K05410; EC 2.7.11.10]
  Irf3 (107151239): interferon regulatory factor 3 isoform X1 [K05411]
  107134700: interferon alpha-5-like [K05414]
  107135123: interferon alpha-13-like [K05414]
  107147930: interferon alpha-5-like [K05414]
  107156481: interferon alpha-5-like [K05414]
  107156482: interferon alpha-5-like [K05414]
  107156485: interferon alpha-5-like [K05414]
  107156486: interferon alpha-5-like [K05414]
  107156487: interferon alpha-5-like [K05414]
  107156488: interferon alpha-5-like [K05414]
  107156465: interferon beta-like [K05415]
  Ifnb1 (107156489): interferon beta [K05415]
  Il12b (107148164): interleukin-12 subunit beta [K05425]
  Il18 (107145853): interleukin 18 [K05482]
  107158780: uncharacterized protein LOC107158780 isoform X1 [K05505]
  107158783: growth-regulated protein homolog gamma isoform X1 [K05505]
  Nfe2l2 (107136946): nuclear factor erythroid 2-related factor 2 isoform X2 [K05638]
  Abca1 (107147730): phospholipid-transporting ATPase ABCA1 isoform X2 [K05641]
  Abcg1 (107136504): ATP-binding cassette sub-family G member 1 [K05679]
  Ptk2 (107142960): focal adhesion kinase 1 isoform X22 [K05725; EC 2.7.10.2]
  Vav3 (107156565): guanine nucleotide exchange factor VAV3 isoform X3 [K05730]
  Vav1 (107157333): proto-oncogene vav [K05730]
  Vav2 (107159137): guanine nucleotide exchange factor VAV2 isoform X1 [K05730]
  Lyn (107142398): tyrosine-protein kinase Lyn isoform X1 [K05854; EC 2.7.10.2]
  Plcb3 (107135966): 1-phosphatidylinositol 4,5-bisphosphate phosphodiesterase beta-3 isoform X1 [K05858; EC 3.1.4.11]
  Plcb2 (107138232): 1-phosphatidylinositol 4,5-bisphosphate phosphodiesterase beta-2 isoform X1 [K05858; EC 3.1.4.11]
  Plcb1 (107145453): 1-phosphatidylinositol 4,5-bisphosphate phosphodiesterase beta-1 [K05858; EC 3.1.4.11]
  107145524: 1-phosphatidylinositol 4,5-bisphosphate phosphodiesterase beta-4 isoform X3 [K05858; EC 3.1.4.11]
  Cd36 (107144584): platelet glycoprotein 4 [K06259]
  Ppp3r1 (107137223): calcineurin subunit B type 1 [K06268]
  Ppp3r2 (107147622): calcineurin subunit B type 2 [K06268]
  Pdpk1 (107146703): 3-phosphoinositide-dependent protein kinase 1 [K06276; EC 2.7.11.1]
  Icam1 (107145172): intercellular adhesion molecule 1 [K06490]
  Sele (107147240): selectin, endothelial cell [K06494]
  Selp (107147399): selectin, platelet [K06496]
  Vcam1 (107156552): vascular cell adhesion molecule 1 [K06527]
  Ikbkb (107159633): inhibitor of nuclear factor kappa-B kinase subunit beta isoform X1 [K07209; EC 2.7.11.10]
  Ikbkg (107160284): NF-kappa-B essential modulator isoform X3 [K07210]
  Ikbke (107140610): inhibitor of nuclear factor kappa-B kinase subunit epsilon [K07211; EC 2.7.11.10]
  107137939: cytochrome P450 1A1 [K07408; EC 1.14.14.1]
  107141706: cytochrome P450 2J2 isoform X1 [K07418; EC 1.14.14.1, 1.14.14.73, 1.14.14.74, 1.14.14.75]
  Kras (107152729): GTPase KRas isoform X1 [K07827]
  Nras (107156178): GTPase NRas [K07828]
  Rap1b (107140075): Ras-related protein Rap-1B [K07836]
  107140230: Ras-related protein Rap-1B [K07836]
  Nox1 (107156226): NADPH oxidase 1 [K08008]
  107150827: LOW QUALITY PROTEIN: cytochrome b-245 light chain [K08009]
  Ncf2 (107147311): neutrophil cytosol factor 2 isoform X1 [K08010]
  Ncf1 (107146581): neutrophil cytosol factor 1 [K08011]
  Ncf4 (107139890): neutrophil cytosol factor 4 isoform X9 [K08012]
  Rxra (107159163): retinoic acid receptor RXR-alpha isoform X1 [K08524]
  Rxrb (107143792): LOW QUALITY PROTEIN: retinoic acid receptor RXR-beta [K08525]
  Rxrg (107147439): retinoic acid receptor RXR-gamma isoform X3 [K08526]
  Pparg (107150087): peroxisome proliferator-activated receptor gamma isoform X2 [K08530]
  107135575: cytochrome c [K08738]
  107136200: cytochrome c [K08738]
  107146118: cytochrome c [K08738]
  107149067: cytochrome c [K08738]
  107151095: cytochrome c [K08738]
  107161017: cytochrome c [K08738]
  125618140: cytochrome c [K08738]
  Apoa1 (107145833): apolipoprotein A-I [K08757]
  Apoa4 (107145835): apolipoprotein A-IV [K08760]
  Olr1 (107145622): oxidized low-density lipoprotein receptor 1 isoform X1 [K08763]
  Ern1 (107158342): serine/threonine-protein kinase/endoribonuclease IRE1 [K08852; EC 2.7.11.1, 3.1.26.-]
  Eif2ak3 (107159738): eukaryotic translation initiation factor 2-alpha kinase 3 [K08860; EC 2.7.11.1]
  Xbp1 (107154590): LOW QUALITY PROTEIN: X-box-binding protein 1 [K09027]
  Atf6 (107147457): cyclic AMP-dependent transcription factor ATF-6 alpha isoform X2 [K09054]
  Pou2f3 (107145662): POU domain transcription factor, class 2 [K09364]
  Pou2f1 (107147427): POU domain transcription factor, class 2 [K09364]
  Pou2f2 (107151408): POU domain transcription factor, class 2 [K09364]
  Irf7 (107157099): interferon regulatory factor 7 [K09447]
  Hsp90b1 (107139953): endoplasmin [K09487]
  Hspa4 (107148126): heat shock 70 kDa protein 4 isoform X1 [K09489]
  Hspa5 (107152089): endoplasmic reticulum chaperone BiP [K09490; EC 5.6.1.10]
  Cxcl8 (107158812): interleukin-8 [K10030]
  125611315: C-X-C motif chemokine 15-like [K10030]
  107141269: toll-like receptor 2 [K10159]
  Tlr4 (107152144): toll-like receptor 4 isoform X1 [K10160]
  Tlr6 (107139181): toll-like receptor 6 isoform X1 [K10169]
  Mib1 (107139591): E3 ubiquitin-protein ligase MIB1 [K10645; EC 2.3.2.27]
  107155453: E3 ubiquitin-protein ligase MIB2 [K10645; EC 2.3.2.27]
  Ero1a (107138277): ERO1-like protein alpha [K10950; EC 1.8.4.-]
  Arhgef1 (107151403): rho guanine nucleotide exchange factor 1 isoform X1 [K12330]
  Ldlr (107145197): low-density lipoprotein receptor isoform X2 [K12473]
  Ccl5 (107150338): C-C motif chemokine 5 [K12499]
  Tank (107136882): TRAF family member-associated NF-kappa-B activator isoform X5 [K12650]
  Pycard (107147167): apoptosis-associated speck-like protein containing a CARD [K12799]
  Nlrp3 (107153226): NACHT, LRR and PYD domains-containing protein 3 isoform X1 [K12800]
  Nos3 (107148937): nitric oxide synthase, endothelial [K13242; EC 1.14.13.39]
  Apob (107137468): apolipoprotein B [K14462]
  107155306: C-C motif chemokine 2 [K14624]
  Nfatc2 (107137245): nuclear factor of activated T-cells, cytoplasmic 2 isoform X2 [K17332]
  Nfatc3 (107151069): nuclear factor of activated T-cells, cytoplasmic 3 [K17333]
  Rock2 (107137496): rho-associated protein kinase 2 isoform X6 [K17388; EC 2.7.11.39]
  Ager (107143760): advanced glycosylation end product-specific receptor isoform X1 [K19722]
  Vldlr (107148249): very low-density lipoprotein receptor isoform X1 [K20053]
  Cybb (107144192): LOW QUALITY PROTEIN: cytochrome b-245 heavy chain [K21421; EC 1.-.-.-]
  Hspa2 (107146076): heat shock-related 70 kDa protein 2 [K26598]

This pathway is Lipid and atherosclerosis - Marmota marmota marmota (Alpine marmot).
KEGG pathway mmma05417
Class: Human Diseases > Cardiovascular disease
